# Cell wall organisation > sporopollenin > exine wall formation > exine patterning factor (NEF1)

Organism: Sorghum bicolor
Source: MapMan bin assignment (PLAZA 5.0)

Genes assigned to this bin (1):
- LOC8083166 (uncharacterized LOC8083166)

Identifier: 21.8.3.2
Parent bin: Cell wall organisation > sporopollenin > exine wall formation
